One subsystem of EMBL GEMs Dechloromonas agitata is5, a genome-scale metabolic model of Dechloromonas agitata is5: 5 reactions and 1 gene.
The model file names no subsystems; reactions are grouped by the subsystem or pathway that their identifiers have in BiGG, VMH, KEGG or MetaCyc, so a group may be only a fragment of its pathway.

1. Acetyl CoA C acyltransferase  decanoyl CoA, EC 2.3.1.16
   Acetyl-CoA + Decanoyl CoA ⇌ 3-Oxododecanoyl-CoA + CoA  (cytosol)
   Genes: WP_027458119.1

2. Acetyl CoA C acyltransferase  dodecanoyl CoA
   Acetyl-CoA + Dodecanoyl CoA n C120CoA ⇌ 3-Oxotetradecanoyl-CoA + CoA  (cytosol)
   Genes: WP_027458119.1

3. Acyl CoA dehydrogenase  2 methylbutnoyl CoA, EC 1.3.99.2
   O2 + 2 2-Methylbutanoyl-CoA → 2 H2O + 2 Trans-2-Methylbut-2-enoyl-CoA  (cytosol)

4. Acyl CoA dehydrogenase  decanoyl CoA, EC 1.1.1, 1.3.99.3
   NAD+ + Decanoyl CoA ⇌ Trans-Dec-2-enoyl-CoA + H+ + NADH  (cytosol)

5. Acyl CoA dehydrogenase  dodecanoyl CoA
   NAD+ + Dodecanoyl CoA n C120CoA ⇌ H+ + NADH + Trans Dodec 2 enoyl CoA  (cytosol)

Subsystem: Lipids